Organism: Chlamydomonas reinhardtii
Source: MapMan bin assignment (PLAZA 5.0)

Genes assigned to this bin (1):
- CHLRE_03g207900v5 (uncharacterized protein)

MapMan bin: Cell cycle organisation > cell cycle control > cyclin-dependent regulation > cyclin activities > cyclin (CYCA)
Identifier: 13.1.1.1.1
Parent bin: Cell cycle organisation > cell cycle control > cyclin-dependent regulation > cyclin activities
